Pathway: Vitamin B6 metabolism - Thermaerobacillus caldiproteolyticus
KEGG pathway acai00750
Organism: Thermaerobacillus caldiproteolyticus (Prokaryotes > Bacteria > Bacilli > Thermaerobacillus)
Derived from the reference map by orthology, which does not show that the pathway is active here.
Class: Metabolism > Metabolism of cofactors and vitamins

Reactions:
2-Oxo-3-hydroxy-4-phosphobutanoate <=> O-Phospho-4-hydroxy-L-threonine. O-Phospho-4-hydroxy-L-threonine + 2-Oxoglutarate <=> 2-Oxo-3-hydroxy-4-phosphobutanoate + L-Glutamate (R05085, EC 2.6.1.52). Catalysed by phosphoserine aminotransferase: serC (ISX45_00575).
D-Ribose 5-phosphate + D-Glyceraldehyde 3-phosphate + L-Glutamine => Pyridoxal phosphate. D-Ribose 5-phosphate + D-Glyceraldehyde 3-phosphate + L-Glutamine <=> Pyridoxal phosphate + L-Glutamate + 3 H2O + Orthophosphate (R10089, EC 4.3.3.6). Catalysed by pyridoxal 5'-phosphate synthase pdxS subunit: pdxS (ISX45_15700); pyridoxal 5'-phosphate synthase pdxT subunit: pdxT (ISX45_15705).
O-Phospho-4-hydroxy-L-threonine => 4-Hydroxy-L-threonine. O-Phospho-4-hydroxy-L-threonine + H2O <=> 4-Hydroxy-L-threonine + Orthophosphate (R05086, EC 4.2.3.1). Catalysed by threonine synthase: ISX45_04550, ISX45_13245.
Pyridoxal => Pyridoxal phosphate. ATP + Pyridoxal <=> ADP + Pyridoxal phosphate (R00174, EC 2.7.1.35). Catalysed by pyridoxine kinase: pdxK (ISX45_15265).
Pyridoxine => Pyridoxine phosphate. ATP + Pyridoxine <=> ADP + Pyridoxine phosphate (R01909, EC 2.7.1.35). Catalysed by pyridoxine kinase: pdxK.
Pyridoxamine => Pyridoxamine phosphate. ATP + Pyridoxamine <=> ADP + Pyridoxamine phosphate (R02493, EC 2.7.1.35). Catalysed by pyridoxine kinase: pdxK.

Modules complete in this genome:
Pyridoxal phosphate biosynthesis, R5P + glyceraldehyde-3P + glutamine => pyridoxal-P (M00916)
